# alpha-Linolenic acid metabolism - Prionailurus bengalensis (leopard cat)
KEGG pathway pbg00592
Organism: Prionailurus bengalensis (leopard cat) (Eukaryotes > Animals > Mammals > Carnivora)
Derived from the reference map by orthology, which does not show that the pathway is active here.
Class: Metabolism > Lipid metabolism

Reactions
  OPC8-CoA => trans-2-Enoyl-OPC8-CoA. OPC8-CoA + FAD <=> trans-2-Enoyl-OPC8-CoA + FADH2 (R07888, EC 1.3.3.6). Catalysed by acyl-CoA oxidase: ACOX3 (122479094), ACOX1 (122486103).
  3-Oxo-OPC8-CoA => OPC6-CoA. OPC6-CoA + Acetyl-CoA <=> CoA + 3-Oxo-OPC8-CoA (R07891, EC 2.3.1.16). Catalysed by acetyl-CoA acyltransferase 1: ACAA1 (122492159).
  OPC6-CoA => trans-2-Enoyl-OPC6-CoA. OPC6-CoA + FAD <=> trans-2-Enoyl-OPC6-CoA + FADH2 (R07892, EC 1.3.3.6). Catalysed by acyl-CoA oxidase: ACOX3, ACOX1.
  3-Oxo-OPC6-CoA => OPC4-CoA. OPC4-CoA + Acetyl-CoA <=> CoA + 3-Oxo-OPC6-CoA (R07895, EC 2.3.1.16). Catalysed by acetyl-CoA acyltransferase 1: ACAA1.
  OPC4-CoA => trans-2-Enoyl-OPC4-CoA. OPC4-CoA + FAD <=> trans-2-Enoyl-OPC4-CoA + FADH2 (R07896, EC 1.3.3.6). Catalysed by acyl-CoA oxidase: ACOX3, ACOX1.
  3-Oxo-OPC4-CoA => (+)-7-Isojasmonic acid CoA. (+)-7-Isojasmonic acid CoA + Acetyl-CoA <=> CoA + 3-Oxo-OPC4-CoA (R07899, EC 2.3.1.16). Catalysed by acetyl-CoA acyltransferase 1: ACAA1.
  (9Z,12Z,15Z)-Octadecatrienoic acid => Stearidonic acid. (9Z,12Z,15Z)-Octadecatrienoic acid + Reduced acceptor + Oxygen <=> Stearidonic acid + Acceptor + 2 H2O (R07861, EC 1.14.19.-). Catalysed by acyl-CoA 6-desaturase (Delta-6 desaturase): FADS2 (122483864).
  Phosphatidylcholine => (9Z,12Z,15Z)-Octadecatrienoic acid. Phosphatidylcholine + H2O <=> 1-Acyl-sn-glycero-3-phosphocholine + (9Z,12Z,15Z)-Octadecatrienoic acid (R07859, EC 3.1.1.4). Catalysed by secretory phospholipase A2: PLA2G1B (122470300), PLA2G3 (122470967), 122471641, 122479555, PLA2G5 (122480028), PLA2G2D (122480029), PLA2G2F (122480030), PLA2G2C (122480031), PLA2G12B (122492878); phospholipase B1, membrane-associated: PLB1 (122497308); cytosolic phospholipase A2: PLA2G4F (122467661), PLA2G4E (122467662), PLA2G4D (122468029), 122468734, PLA2G4A (122476393); calcium-independent phospholipase A2: PLA2G6 (122472747); HRAS-like suppressor 3: PLAAT3 (122483926).
  Phosphatidylcholine => (9Z,12Z,15Z)-Octadecatrienoic acid. Phosphatidylcholine + H2O <=> 2-Acyl-sn-glycero-3-phosphocholine + (9Z,12Z,15Z)-Octadecatrienoic acid (R07860, EC 3.1.1.32). Catalysed by HRAS-like suppressor 3: PLAAT3.
